Organism: Heyndrickxia camelliae. Proteins placed by automatic annotation (unreviewed entries).

Sub-pathway: IMP from 5-formamido-1-(5-phospho-D-ribosyl)imidazole-4-carboxamide
Step 1 of 1: IMP cyclohydrolase (EC 3.5.4.10); phosphoribosylaminoimidazolecarboxamide formyltransferase (EC 2.1.2.3). Genes: purH (CWO92_15770, A0A2N3LH70)
  IMP + H2O = 5-formamido-1-(5-phospho-D-ribosyl)imidazole-4-carboxamide [RHEA:18445]
  (6R)-10-formyltetrahydrofolate + 5-amino-1-(5-phospho-beta-D-ribosyl)imidazole-4-carboxamide = 5-formamido-1-(5-phospho-D-ribosyl)imidazole-4-carboxamide + (6S)-5,6,7,8-tetrahydrofolate [RHEA:22192]

Sub-pathway: N(1)-(5-phospho-D-ribosyl)glycinamide from 5-phospho-alpha-D-ribose 1-diphosphate
Step 1 of 2: amidophosphoribosyltransferase (EC 2.4.2.14). Genes: purF (CWO92_15755, A0A2N3LHD2)
  5-phospho-beta-D-ribosylamine + L-glutamate + diphosphate = 5-phospho-alpha-D-ribose 1-diphosphate + L-glutamine + H2O [RHEA:14905]
Step 2 of 2: phosphoribosylamine--glycine ligase (EC 6.3.4.13). Genes: purD (CWO92_15775, A0A2N3LHB7)
  5-phospho-beta-D-ribosylamine + glycine + ATP = N(1)-(5-phospho-beta-D-ribosyl)glycinamide + ADP + phosphate + H(+) [RHEA:17453]

Sub-pathway: N(2)-formyl-N(1)-(5-phospho-D-ribosyl)glycinamide from N(1)-(5-phospho-D-ribosyl)glycinamide (10-formyl THF route)
Step 1 of 1: phosphoribosylglycinamide formyltransferase 1 (EC 2.1.2.2). Genes: purN (CWO92_15765, A0A2N3LHC9)
  N(1)-(5-phospho-beta-D-ribosyl)glycinamide + (6R)-10-formyltetrahydrofolate = N(2)-formyl-N(1)-(5-phospho-beta-D-ribosyl)glycinamide + (6S)-5,6,7,8-tetrahydrofolate + H(+) [RHEA:15053]

Sub-pathway: 5-amino-1-(5-phospho-D-ribosyl)imidazole from N(2)-formyl-N(1)-(5-phospho-D-ribosyl)glycinamide
Step 1 of 2: phosphoribosylformylglycinamidine synthase (EC 6.3.5.3). Genes: purS (CWO92_15740, A0A2N3LH62), purL (CWO92_15750, A0A2N3LHC1)
  N(2)-formyl-N(1)-(5-phospho-beta-D-ribosyl)glycinamide + L-glutamine + ATP + H2O = 2-formamido-N(1)-(5-O-phospho-beta-D-ribosyl)acetamidine + L-glutamate + ADP + phosphate + H(+) [RHEA:17129]
Step 1 of 2: phosphoribosylformylglycinamidine synthase (EC 6.3.5.3); glutaminase (EC 3.5.1.2). Genes: purQ (CWO92_15745, A0A2N3LHG9)
  N(2)-formyl-N(1)-(5-phospho-beta-D-ribosyl)glycinamide + L-glutamine + ATP + H2O = 2-formamido-N(1)-(5-O-phospho-beta-D-ribosyl)acetamidine + L-glutamate + ADP + phosphate + H(+) [RHEA:17129]
  L-glutamine + H2O = L-glutamate + NH4(+) [RHEA:15889]
Step 2 of 2: phosphoribosylformylglycinamidine cyclo-ligase (EC 6.3.3.1). Genes: purM (CWO92_15760, A0A2N3LH97)
  2-formamido-N(1)-(5-O-phospho-beta-D-ribosyl)acetamidine + ATP = 5-amino-1-(5-phospho-beta-D-ribosyl)imidazole + ADP + phosphate + H(+) [RHEA:23032]

Sub-pathway: 5-amino-1-(5-phospho-D-ribosyl)imidazole-4-carboxylate from 5-amino-1-(5-phospho-D-ribosyl)imidazole (N5-CAIR route)
Step 1 of 2: 5-(carboxyamino)imidazole ribonucleotide synthase (EC 6.3.4.18). Genes: purK (CWO92_15725, A0A2N3LHA5)
  5-amino-1-(5-phospho-beta-D-ribosyl)imidazole + hydrogencarbonate + ATP = 5-carboxyamino-1-(5-phospho-D-ribosyl)imidazole + ADP + phosphate + 2 H(+) [RHEA:19317]
Step 2 of 2: 5-(carboxyamino)imidazole ribonucleotide mutase (EC 5.4.99.18). Genes: purE (CWO92_15720, A0A2N3LH60)
  5-carboxyamino-1-(5-phospho-D-ribosyl)imidazole + H(+) = 5-amino-1-(5-phospho-D-ribosyl)imidazole-4-carboxylate [RHEA:13193]

Sub-pathway: 5-amino-1-(5-phospho-D-ribosyl)imidazole-4-carboxamide from 5-amino-1-(5-phospho-D-ribosyl)imidazole-4-carboxylate
Step 1 of 2: phosphoribosylaminoimidazolesuccinocarboxamide synthase (EC 6.3.2.6). Genes: purC (CWO92_15735, A0A2N3LH81)
  5-amino-1-(5-phospho-D-ribosyl)imidazole-4-carboxylate + L-aspartate + ATP = (2S)-2-[5-amino-1-(5-phospho-beta-D-ribosyl)imidazole-4-carboxamido]succinate + ADP + phosphate + 2 H(+) [RHEA:22628]
Step 2 of 2: adenylosuccinate lyase (EC 4.3.2.2). Genes: CWO92_15730 (A0A2N3LH61)
  N(6)-(1,2-dicarboxyethyl)-AMP = fumarate + AMP [RHEA:16853]
  (2S)-2-[5-amino-1-(5-phospho-beta-D-ribosyl)imidazole-4-carboxamido]succinate = 5-amino-1-(5-phospho-beta-D-ribosyl)imidazole-4-carboxamide + fumarate [RHEA:23920]

Pathway: IMP biosynthesis via de novo pathway (purine metabolism) in Heyndrickxia camelliae.
